Propanoate degradation in Mycolicibacterium moriokaense

Class: Organic acid metabolism. Proteins placed by automatic annotation (unreviewed entries).

Member: aconitate hydratase (EC 4.2.1.3); 2-methylisocitrate dehydratase (EC 4.2.1.99). Genes: C8E89_13335 (A0A318H803), C8E89_105227 (A0A318HNL2)
  citrate = D-threo-isocitrate [RHEA:10336]
  (2S,3R)-3-hydroxybutane-1,2,3-tricarboxylate = 2-methyl-cis-aconitate + H2O [RHEA:17941]
Member: 2-methylisocitrate dehydratase (EC 4.2.1.99). Genes: leuC (C8E89_102437, A0A318HSG2)
  (2S,3R)-3-hydroxybutane-1,2,3-tricarboxylate = 2-methyl-cis-aconitate + H2O [RHEA:17941]
